5-phospho-alpha-D-ribose 1-diphosphate biosynthesis in Alteromonas australica

Class: Metabolic intermediate biosynthesis. Proteins placed by automatic annotation (unreviewed entries).

Sub-pathway: 5-phospho-alpha-D-ribose 1-diphosphate from D-ribose 5-phosphate (route I)
Step 1 of 1: ribose-phosphate diphosphokinase (EC 2.7.6.1). Genes: prs (EP13_07655, A0A075NYB3)
  D-ribose 5-phosphate + ATP = 5-phospho-alpha-D-ribose 1-diphosphate + AMP + H(+) [RHEA:15609]
